Starch and sucrose metabolism in Nocardioides sp. JS614
Subsystem of KBase model GCF_000015265.1, a genome-scale metabolic model of Nocardioides sp. JS614. It holds 9 reactions and 9 genes.
The model file names no subsystems; reactions are grouped by the subsystem or pathway that their identifiers have in BiGG, VMH, KEGG or MetaCyc, so a group may be only a fragment of its pathway.

reaction | equation | compartment | EC | gene rule | PMID
maltose glucohydrolase | H2O + Maltose -> 2 D-Glucose | cytosol | 3.2.1.20 | NOCA_RS05335 or NOCA_RS02395 | -
alpha,alpha-Trehalose:orthophosphate beta-D-glucosyltransferase | Phosphate + TRHL <-> D-Glucose + beta-D-Glucose 1-phosphate | cytosol | 2.4.1.64 | NOCA_RS18810 | -
Maltose:phosphate 1-beta-D-glucosyltransferase | Phosphate + Maltose <-> D-Glucose + beta-D-Glucose 1-phosphate | cytosol | 2.4.1.8 | NOCA_RS18810 | -
Maltose alpha-D-glucosylmutase | Maltose <-> TRHL | cytosol | 5.4.99.16 | NOCA_RS10565 | -
cellobiose glucohydrolase | H2O + CELB -> 2 beta-D-Glucose | cytosol | 3.2.1.21 | NOCA_RS24680 and NOCA_RS21275 | -
Trehalose-6-phosphate phosphohydrolase | H2O + Trehalose 6-phosphate -> Phosphate + TRHL | cytosol | 3.1.3.12 | NOCA_RS21650 | -
cellobiose glucohydrolase | H2O + CELB -> 2 D-Glucose | cytosol | 3.2.1.21, 3.2.1.74 | NOCA_RS24680 and NOCA_RS21275 | -
sucrose:phosphate alpha-D-glucosyltransferase | Phosphate + Sucrose <-> D-Fructose + Glucose-1-phosphate | cytosol | 2.4.1.7 | NOCA_RS07815 | -
ATP:alpha-D-glucose-1-phosphate adenylyltransferase | ATP + Glucose-1-phosphate <-> PPi + ADPglucose | cytosol | 2.7.7.27 | NOCA_RS20285 | -